Pathway: Two-component system - Wigglesworthia glossinidia endosymbiont of Glossina morsitans morsitan
KEGG pathway wgl02020
Organism: Wigglesworthia glossinidia endosymbiont of Glossina morsitans morsitan (Prokaryotes > Bacteria > Enterobacteria > Wigglesworthia)
Projected from a reference pathway through KEGG orthologs, so not all of it need apply to this organism.
Class: Environmental Information Processing > Signal transduction

Two-component signal transduction systems enable bacteria to sense, respond, and adapt to changes in their environment or in their intracellular state. Each two-component system consists of a sensor protein-histidine kinase (HK) and a response regulator (RR). In the prototypical two-component pathway, the sensor HK phosphorylates its own conserved His residue in response to a signal(s) in the environment. Subsequently, the phosphoryl group of HK is transferred onto a specific Asp residue on the RR. The activated RR can then effect changes in cellular physiology, often by regulating gene expression. Two-component pathways thus often enable cells to sense and respond to stimuli by inducing changes in transcription.

[Interactions and regulation (reference wiring, genes placed by orthology)]
* cpxA activates cpxR by phosphorylation.

[Genes]
* cpxA (WIGMOR_0211): two-component regulatory system sensory histidine kinase [K07640; EC 2.7.13.3]
* cpxR (WIGMOR_0212): two-component regulatory system DNA-binding response regulator [K07662]
* flhD (WIGMOR_0033): FlhD family flagellar transcriptional activator [K02403]
* flhC (WIGMOR_0034): FlhC family flagellar transcriptional activator [K02402]
* WIGMOR_0068: FliC family flagellar biosynthesis protein [K02406]
* fliA (WIGMOR_0586): RNA polymerase, sigma 28 (sigma F) factor [K02405]
* motA (WIGMOR_0035): proton conductor component of flagella motor [K02556]
* glnA (WIGMOR_0155): glutamine synthetase [K01915; EC 6.3.1.2]

[Compounds on the reference map, across all species]
Oxygen; Orthophosphate; L-Glutamate; D-Glucose; Manganese; Oxaloacetate; Zinc cation; Succinate; L-Aspartate; L-Glutamine; Copper; Nitrite; D-Glucose 6-phosphate; Fumarate; (S)-Malate; Citrate; Acetoacetate; CO; Potassium cation; Nitrate; Hydrogen; Nickel; Magnesium cation; Ubiquinone; Nitric oxide; L-Noradrenaline; Nitrogen; L-Adrenaline; Menaquinone; L-Fucose; Trimethylamine N-oxide; Bacitracin; Tetrathionate; (3R)-3-Hydroxydodecanoyl-[acyl-carrier protein]; 2-Demethylmenaquinone; Fe-enterobactin; Vancomycin; Lead; Polymyxin B; N-(3-(S)-Hydroxybutyryl)homoserine lactone; 3-Hydroxy-palmitic acid methyl ester; Ramoplanin A2; Colistin sulfate; Fe3+; AI-2; 3',5'-Cyclic diGMP; CAI-1; 12-Methyltetradecanoic acid; cis-11-Methyl-2-dodecenoic acid; AIP-1; CSP; AIP-2; AIP-3; AIP-4; AgrD1 peptide

[Related pathways]
* Oxidative phosphorylation; Peptidoglycan biosynthesis; Bacterial chemotaxis; Flagellar assembly; Bacterial secretion system
